Solute transport > carrier-mediated transport > maltose transporter (MEX)
Solanum lycopersicum, MapMan bin assignment (PLAZA 5.0)

Identifier: 24.2.14
Parent bin: Solute transport > carrier-mediated transport

Genes assigned to this bin (1):
- LOC101261407 (maltose excess protein 1-like, chloroplastic)
